ABA biosynthesis and mediated signaling

Organism: Quercus lobata
Source: Plant Reactome R-QLO-3899368

Inferred computationally, by protein orthology, from the curated rice pathway; names of forms and residue numbers follow that pathway's proteins.

Part of: Hormone signaling, transport, and metabolism
Sub-pathways:
- Abscisic acid biosynthesis
- Abscisic acid (ABA) mediated signaling

Members (sub-pathways included) (15): ABI2, CPK6, LOC115957612, LOC115968284, LOC115969244, LOC115981966, LOC115986378, LOC115988410, LOC115989416, LOC115994936, NCED3, OZS1, QL01p028002, QL04p013789, QL05p057609